A KEGG organism pathway
Organism: Butyricimonas virosa (Prokaryotes > Bacteria > Bacteroidota > Butyricimonas)
The steps and any description are KEGG's general ones. This genome's genes are matched to them by orthology.

[Genes]
mfd (I6J59_00110): transcription-repair coupling factor [K03723; EC 5.6.2.4]
uvrA (I6J59_12055): excinuclease ABC subunit UvrA [K03701]
uvrA (I6J59_13175): excinuclease ABC subunit UvrA [K03701]
uvrB (I6J59_10550): excinuclease ABC subunit UvrB [K03702]
uvrC (I6J59_03005): excinuclease ABC subunit UvrC [K03703]
I6J59_17705: UvrD-helicase domain-containing protein [K03657; EC 5.6.2.4]
I6J59_18715: exodeoxyribonuclease V subunit gamma [K03657; EC 5.6.2.4]
ligA (I6J59_09465): NAD-dependent DNA ligase LigA [K01972; EC 6.5.1.2]

The pathway described above: Nucleotide excision repair - Butyricimonas virosa
KEGG pathway bvir03420
Class: Genetic Information Processing > Replication and repair
